Pyridoxal phosphate biosynthesis in Pseudomonas putida KT2440

Genome GCF_000007565.2 (Gammaproteobacteria); 6 of 8 orthologous groups present.

- PdxB, 4-phosphoerythronate dehydrogenase (COG1052; EC 1.1.1.290): PP_RS04070 (WP_010952003.1, 321 aa), PP_RS06535 (WP_010952394.1, 324 aa), PP_RS08495 (WP_049588155.1, 329 aa), PP_RS08785 (WP_010952758.1, 316 aa), PP_RS17585 (WP_010954249.1, 320 aa), PP_RS22410 (WP_010955054.1, 312 aa)
  4-phospho-D-erythronate + NAD(+) = (R)-3-hydroxy-2-oxo-4-phosphooxybutanoate + NADH + H(+)
- dxs, Deoxyxylulose-5-phosphate synthase (COG1154; EC 2.2.1.7): PP_RS02790 (WP_010951809.1, 631 aa)
  D-glyceraldehyde 3-phosphate + pyruvate + H(+) = 1-deoxy-D-xylulose 5-phosphate + CO2
- pdxA, 4-hydroxy-L-threonine phosphate dehydrogenase PdxA (COG1995; EC 1.1.1.262): PP_RS02125 (WP_003255557.1, 329 aa)
  4-(phosphooxy)-L-threonine + NAD(+) = 3-amino-2-oxopropyl phosphate + CO2 + NADH
- pdxJ, Pyridoxine 5'-phosphate synthase PdxJ (COG0854; EC 2.6.99.2): PP_RS07415 (WP_010952538.1, 246 aa)
  3-amino-2-oxopropyl phosphate + 1-deoxy-D-xylulose 5-phosphate = pyridoxine 5'-phosphate + phosphate + 2 H2O + H(+)
- pdxK, Pyridoxal/pyridoxine/pyridoxamine kinase (COG2240; EC 2.7.1.35): PP_RS27895 (WP_004575195.1, 290 aa)
  pyridoxal + ATP = pyridoxal 5'-phosphate + ADP + H(+)
- pdxH, Pyridoxine/pyridoxamine 5'-phosphate oxidase (COG0259; EC 1.4.3.5): PP_RS05875 (WP_010952290.1, 215 aa)
  (1) pyridoxamine 5'-phosphate + O2 + H2O = pyridoxal 5'-phosphate + H2O2 + NH4(+). (2) pyridoxine 5'-phosphate + O2 = pyridoxal 5'-phosphate + H2O2
Not found in this genome: SNZ1 (COG0214), SNZ2 (COG0311)
